Organism: Danio rerio

Inferred computationally, by protein orthology, from the curated human pathway; names of forms and residue numbers follow that pathway's proteins.

Steps:

Reaction 1: CCND1 recruits HDAC4 to RUNX3
Ac-K94,K171-RUNX3:CBFB:BRD2:CCND1 + HDAC4 => Ac-K94,K171-RUNX3:CBFB:BRD2:CCND1:HDAC4
Takes place in: nucleoplasm
Where:
  Ac-K94,K171-RUNX3:CBFB:BRD2:CCND1 = complex of Ac-K94,K171-RUNX3:CBFB, BRD2 homodimer, CCND1
  Ac-K94,K171-RUNX3:CBFB = complex of Ac-K94,K171-RUNX3 (runx3), CBFB
  Ac-K94,K171-RUNX3 (runx3): with N6-acetyl-L-lysine at 94, N6-acetyl-L-lysine at 171
  BRD2 homodimer = complex of 2 Ghost homologue of BRD2
  Ac-K94,K171-RUNX3:CBFB:BRD2:CCND1:HDAC4 = complex of Ac-K94,K171-RUNX3:CBFB:BRD2:CCND1, HDAC4
PMID: 24229708

Genes (4): cbfb, ccnd1, hdac4, runx3

These steps make up the pathway: RUNX3 regulates p14-ARF
Reactome R-DRE-8951936

Parent pathway: Transcriptional regulation by RUNX3

PMID: 24229708